# Ribosome biogenesis in eukaryotes - Agrilutibacter solisilvae
KEGG pathway lsf03008
Organism: Agrilutibacter solisilvae (Prokaryotes > Bacteria > other Gammaproteobacteria > Agrilutibacter)
The steps and any description are KEGG's general ones. This genome's genes are matched to them by orthology.
Only part of this genome's gene assignments is listed here.
Class: Genetic Information Processing > Translation

[Genes]
  rnc (I8J32_016400): ribonuclease III [K03685; EC 3.1.26.3]
  orn (I8J32_013340): oligoribonuclease [K13288; EC 3.1.-.-]
